A KEGG organism pathway
Organism: Polaromonas naphthalenivorans (Prokaryotes > Bacteria > Betaproteobacteria > Polaromonas)
The steps and any description are KEGG's general ones. This genome's genes are matched to them by orthology.

## Reaction sequence 1 (genes listed for only part of it)
Step 1: Sulfur-carrier protein => Adenylyl-[sulfur-carrier protein]. Reaction R07459. No gene is listed for this step.
Step 2: Adenylyl-[sulfur-carrier protein] => Thiocarboxy-[sulfur-carrier protein]. Reaction R07461. No gene is listed for this step.
Step 3: New starting compound: Glycine => Iminoglycine. Glycine + Oxygen <=> Iminoglycine + Hydrogen peroxide (R07463, EC 1.4.3.19). Catalysed by glycine oxidase: Pnap_0020.
Step 4: 1-Deoxy-D-xylulose 5-phosphate + Iminoglycine + Thiocarboxy-[sulfur-carrier protein] => 2-[(2R,5Z)-2-Carboxy-4-methylthiazol-5(2H)-ylidene]ethyl phosphate. 1-Deoxy-D-xylulose 5-phosphate + Iminoglycine + Thiocarboxy-[sulfur-carrier protein] <=> 2-[(2R,5Z)-2-Carboxy-4-methylthiazol-5(2H)-ylidene]ethyl phosphate + Sulfur-carrier protein + 2 H2O (R10247, EC 2.8.1.10). Catalysed by thiazole synthase: Pnap_0022.
Step 5: 2-[(2R,5Z)-2-Carboxy-4-methylthiazol-5(2H)-ylidene]ethyl phosphate => 2-(2-Carboxy-4-methylthiazol-5-yl)ethyl phosphate. Reaction R09977. No gene is listed for this step.
Step 6: New starting compound: Aminoimidazole ribotide => 4-Amino-2-methyl-5-(phosphooxymethyl)pyrimidine. Aminoimidazole ribotide + S-Adenosyl-L-methionine <=> 4-Amino-2-methyl-5-(phosphooxymethyl)pyrimidine + 5'-Deoxyadenosine + L-Methionine + Formate + CO (R03472, EC 4.1.99.17). Catalysed by phosphomethylpyrimidine synthase: Pnap_0019.
Step 7: 4-Amino-2-methyl-5-(phosphooxymethyl)pyrimidine => 4-Amino-5-hydroxymethyl-2-methylpyrimidine diphosphate. ATP + 4-Amino-2-methyl-5-(phosphooxymethyl)pyrimidine <=> ADP + 4-Amino-5-hydroxymethyl-2-methylpyrimidine diphosphate (R04509, EC 2.7.4.7). Catalysed by hydroxymethylpyrimidine/phosphomethylpyrimidine kinase: Pnap_2435, Pnap_3356.
Step 8: 4-Amino-5-hydroxymethyl-2-methylpyrimidine diphosphate + 2-(2-Carboxy-4-methylthiazol-5-yl)ethyl phosphate => Thiamin monophosphate. 4-Amino-5-hydroxymethyl-2-methylpyrimidine diphosphate + 2-(2-Carboxy-4-methylthiazol-5-yl)ethyl phosphate <=> Thiamin monophosphate + Diphosphate + CO2 (R10712, EC 2.5.1.3). Catalysed by thiamine-phosphate pyrophosphorylase: Pnap_0023.
Step 9: Thiamin monophosphate => Thiamin diphosphate. ATP + Thiamin monophosphate <=> ADP + Thiamin diphosphate (R00617, EC 2.7.4.16). Catalysed by thiamine-monophosphate kinase: Pnap_3665.

## Reaction sequence 2 (genes listed for only part of it)
Step 1: 5-(2-Hydroxyethyl)-4-methylthiazole => 4-Methyl-5-(2-phosphooxyethyl)thiazole. Reaction R04448. No gene is listed for this step.
Step 2: New starting compound: 4-Amino-5-hydroxymethyl-2-methylpyrimidine => 4-Amino-2-methyl-5-(phosphooxymethyl)pyrimidine. ATP + 4-Amino-5-hydroxymethyl-2-methylpyrimidine <=> ADP + 4-Amino-2-methyl-5-(phosphooxymethyl)pyrimidine (R03471, EC 2.7.1.49). Catalysed by hydroxymethylpyrimidine/phosphomethylpyrimidine kinase: Pnap_2435, Pnap_3356.
Step 3: 4-Amino-2-methyl-5-(phosphooxymethyl)pyrimidine => 4-Amino-5-hydroxymethyl-2-methylpyrimidine diphosphate. Reaction R04509 (Pnap_2435, Pnap_3356), as in step 7 of reaction sequence 1.
Step 4: 4-Amino-5-hydroxymethyl-2-methylpyrimidine diphosphate + 4-Methyl-5-(2-phosphooxyethyl)thiazole => Thiamin monophosphate. 4-Amino-5-hydroxymethyl-2-methylpyrimidine diphosphate + 4-Methyl-5-(2-phosphooxyethyl)thiazole <=> Diphosphate + Thiamin monophosphate (R03223, EC 2.5.1.3). Catalysed by thiamine-phosphate pyrophosphorylase: Pnap_0023.

## Further reactions
  Thiamin monophosphate => Thiamine. Thiamin monophosphate + H2O <=> Thiamine + Orthophosphate (R02135, EC 3.1.3.100). Catalysed by ribosome biogenesis GTPase / thiamine phosphate phosphatase: Pnap_1467.
  Thiamin diphosphate => Thiamin monophosphate. Thiamin diphosphate + H2O <=> Thiamin monophosphate + Orthophosphate (R00615, EC 3.6.1.-). Catalysed by ribosome biogenesis GTPase / thiamine phosphate phosphatase: Pnap_1467.
  Thiamin diphosphate => Thiamin triphosphate. Thiamin diphosphate + ADP <=> Thiamin triphosphate + AMP (R11319, EC 2.7.4.3). Catalysed by adenylate kinase: Pnap_1920.
  D-Glyceraldehyde 3-phosphate + Pyruvate => 1-Deoxy-D-xylulose 5-phosphate. Pyruvate + D-Glyceraldehyde 3-phosphate <=> 1-Deoxy-D-xylulose 5-phosphate + CO2 (R05636, EC 2.2.1.7). Catalysed by 1-deoxy-D-xylulose-5-phosphate synthase: Pnap_1501.
  [Enzyme]-cysteine + L-Cysteine => [Enzyme]-S-sulfanylcysteine. [Enzyme]-cysteine + L-Cysteine <=> [Enzyme]-S-sulfanylcysteine + L-Alanine (R07460, EC 2.8.1.7). Catalysed by cysteine desulfurase: Pnap_1569, Pnap_1582, Pnap_2290.

Name of this pathway: Thiamine metabolism - Polaromonas naphthalenivorans
KEGG pathway pna00730
Class: Metabolism > Metabolism of cofactors and vitamins
